# Non-homologous end-joining - Bacillus cabrialesii
KEGG pathway bcab03450
Organism: Bacillus cabrialesii (Prokaryotes > Bacteria > Bacilli > Bacillus)
The steps and any description are KEGG's general ones. This genome's genes are matched to them by orthology.
Class: Genetic Information Processing > Replication and repair

Genes
* EFK13_07490: Ku protein [K10979]
* EFK13_07485: DNA ligase D [K01971; EC 6.5.1.1]
